# DNA replication - Streptococcus pseudopneumoniae
KEGG pathway std03030
Organism: Streptococcus pseudopneumoniae (Prokaryotes > Bacteria > Bacilli > Streptococcus)
Projected from a reference pathway through KEGG orthologs, so not all of it need apply to this organism.
Class: Genetic Information Processing > Replication and repair

A complex network of interacting proteins and enzymes is required for DNA replication. Generally, DNA replication follows a multistep enzymatic pathway. At the DNA replication fork, a DNA helicase (DnaB or MCM complex) precedes the DNA synthetic machinery and unwinds the duplex parental DNA in cooperation with the SSB or RPA. On the leading strand, replication occurs continuously in a 5 to 3 direction, whereas on the lagging strand, DNA replication occurs discontinuously by synthesis and joining of short Okazaki fragments. In prokaryotes, the leading strand replication apparatus consists of a DNA polymerase (pol III core), a sliding clamp (beta), and a clamp loader (gamma delta complex). The DNA primase (DnaG) is needed to form RNA primers. Normally, during replication of the lagging-strand DNA template, an RNA primer is removed either by an RNase H or by the 5 to 3 exonuclease activity of DNA pol I, and the DNA ligase joins the Okazaki fragments. In eukaryotes, three DNA polymerases (alpha, delta, and epsilon) have been identified. DNA primase forms a permanent complex with DNA polymerase alpha. PCNA and RFC function as a clamp and a clamp loader. FEN 1 and RNase H1 remove the RNA from the Okazaki fragments and DNA ligase I joins the DNA.

## Genes
  SPPN_05005: DNA polymerase III subunit epsilon [K02342; EC 2.7.7.7]
  dnaE (SPPN_04530): DNA polymerase III DnaE [K02337; EC 2.7.7.7]
  polC (SPPN_02110): DNA polymerase III PolC [K03763; EC 2.7.7.7]
  SPPN_04385: DNA polymerase III subunits gamma and tau [K02343; EC 2.7.7.7]
  SPPN_06590: DNA polymerase III subunit delta' [K02341; EC 2.7.7.7]
  holA (SPPN_03870): DNA polymerase III subunit delta [K02340; EC 2.7.7.7]
  SPPN_00010: DNA polymerase III subunit beta [K02338; EC 2.7.7.7]
  SPPN_11225: replicative DNA helicase [K02314; EC 5.6.2.3]
  dnaG (SPPN_05185): DNA primase [K02316; EC 2.7.7.101]
  SPPN_05415: prophage LambdaSa2, single-strand binding protein [K03111]
  SPPN_07555: single-stranded DNA-binding protein [K03111]
  SPPN_09000: single-stranded DNA-binding protein [K03111]
  SPPN_09715: single-stranded DNA-binding protein [K03111]
  rnhB (SPPN_05640): ribonuclease HII [K03470; EC 3.1.26.4]
  SPPN_02570: ribonuclease HIII [K03471; EC 3.1.26.4]
  SPPN_00560: DNA polymerase I [K02335; EC 2.7.7.7]
  ligA (SPPN_05545): NAD-dependent DNA ligase LigA [K01972; EC 6.5.1.2]
